A KEGG organism pathway
Organism: Collinsella sp. zg1085 (Prokaryotes > Bacteria > Actinomycetota > Collinsella)
Projected from a reference pathway through KEGG orthologs, so not all of it need apply to this organism.

[Genes]
- KPC83_01180: discoidin domain-containing protein [K01190; EC 3.2.1.23]
- KPC83_05945: discoidin domain-containing protein [K01190; EC 3.2.1.23]
- KPC83_07050: discoidin domain-containing protein [K12373; EC 3.2.1.52]

This pathway is Other glycan degradation - Collinsella sp. zg1085.
KEGG pathway coll00511
Class: Metabolism > Glycan biosynthesis and metabolism
